# Pinene, camphor and geraniol degradation - Tatumella citrea
KEGG pathway tci00907
Organism: Tatumella citrea (Prokaryotes > Bacteria > Enterobacteria > Tatumella)
Derived from the reference map by orthology, which does not show that the pathway is active here.
Class: Metabolism > Metabolism of terpenoids and polyketides

Reactions:
Geraniol => Geranial. Geraniol + NADP+ <=> Geranial + NADPH + H+ (R03581, EC 1.1.1.183). Catalysed by alcohol/geraniol dehydrogenase (NADP+): A7K98_02170.
7-Methyl-3-oxo-6-octenoyl-CoA => 5-Methylhex-4-enoyl-CoA. 7-Methyl-3-oxo-6-octenoyl-CoA + CoA <=> 5-Methylhex-4-enoyl-CoA + Acetyl-CoA (R08091, EC 2.3.1.16). Catalysed by acetyl-CoA acyltransferase: A7K98_13885, fadA (A7K98_18505).
(2E)-5-Methylhexa-2,4-dienoyl-CoA => 3-Hydroxy-5-methylhex-4-enoyl-CoA. (2E)-5-Methylhexa-2,4-dienoyl-CoA + H2O <=> 3-Hydroxy-5-methylhex-4-enoyl-CoA (R08093, EC 4.2.1.17). Catalysed by 3-hydroxyacyl-CoA dehydrogenase / enoyl-CoA hydratase / 3-hydroxybutyryl-CoA epimerase: A7K98_13880; 3-hydroxyacyl-CoA dehydrogenase / enoyl-CoA hydratase / 3-hydroxybutyryl-CoA epimerase / enoyl-CoA isomerase: A7K98_18500.
3-Hydroxy-5-methylhex-4-enoyl-CoA => 5-Methyl-3-oxo-4-hexenoyl-CoA. 3-Hydroxy-5-methylhex-4-enoyl-CoA + NAD+ <=> 5-Methyl-3-oxo-4-hexenoyl-CoA + NADH + H+ (R08094, EC 1.1.1.35). Catalysed by 3-hydroxyacyl-CoA dehydrogenase / enoyl-CoA hydratase / 3-hydroxybutyryl-CoA epimerase: A7K98_13880; 3-hydroxyacyl-CoA dehydrogenase / enoyl-CoA hydratase / 3-hydroxybutyryl-CoA epimerase / enoyl-CoA isomerase: A7K98_18500.
5-Methyl-3-oxo-4-hexenoyl-CoA => 3-Methylcrotonyl-CoA. 5-Methyl-3-oxo-4-hexenoyl-CoA + CoA <=> 3-Methylcrotonyl-CoA + Acetyl-CoA (R08095, EC 2.3.1.16). Catalysed by acetyl-CoA acyltransferase: A7K98_13885, fadA.
cis-2-Methyl-5-isopropylhexa-2,5-dienoyl-CoA => 3-Hydroxy-2,6-dimethyl-5-methylene-heptanoyl-CoA. cis-2-Methyl-5-isopropylhexa-2,5-dienoyl-CoA + H2O <=> 3-Hydroxy-2,6-dimethyl-5-methylene-heptanoyl-CoA (R06411, EC 4.2.1.17). Catalysed by 3-hydroxyacyl-CoA dehydrogenase / enoyl-CoA hydratase / 3-hydroxybutyryl-CoA epimerase: A7K98_13880; 3-hydroxyacyl-CoA dehydrogenase / enoyl-CoA hydratase / 3-hydroxybutyryl-CoA epimerase / enoyl-CoA isomerase: A7K98_18500.
trans-2-Methyl-5-isopropylhexa-2,5-dienoyl-CoA => 3-Hydroxy-2,6-dimethyl-5-methylene-heptanoyl-CoA. trans-2-Methyl-5-isopropylhexa-2,5-dienoyl-CoA + H2O <=> 3-Hydroxy-2,6-dimethyl-5-methylene-heptanoyl-CoA (R06412, EC 4.2.1.17). Catalysed by 3-hydroxyacyl-CoA dehydrogenase / enoyl-CoA hydratase / 3-hydroxybutyryl-CoA epimerase: A7K98_13880; 3-hydroxyacyl-CoA dehydrogenase / enoyl-CoA hydratase / 3-hydroxybutyryl-CoA epimerase / enoyl-CoA isomerase: A7K98_18500.
Nerol => cis-Citral. Nerol + NADP+ <=> cis-Citral + NADPH + H+ (R08083, EC 1.1.1.183). Catalysed by alcohol/geraniol dehydrogenase (NADP+): A7K98_02170.
